Pathway: Glyoxylate and dicarboxylate metabolism - Heliangelus exortis (tourmaline sunangel)
KEGG pathway hek00630
Organism: Heliangelus exortis (tourmaline sunangel)
Derived from the reference map by orthology, which does not show that the pathway is active here.
Only part of this genome's gene assignments is listed here.
Class: Metabolism > Carbohydrate metabolism

Reactions:
* Propanoyl-CoA => (S)-Methylmalonyl-CoA. ATP + Propanoyl-CoA + HCO3- <=> ADP + Orthophosphate + (S)-Methylmalonyl-CoA (R01859, EC 6.4.1.3). Catalysed by propionyl-CoA carboxylase beta subunit: PCCB (139799706).
* (R)-Methylmalonyl-CoA <=> Succinyl-CoA (R00833, EC 5.4.99.2). Catalysed by methylmalonyl-CoA mutase: MMUT (139795307).
* Glyoxylate + L-Glutamate => 2-Oxoglutarate + Glycine. Glycine + 2-Oxoglutarate <=> Glyoxylate + L-Glutamate (R00372, EC 2.6.1.44). Catalysed by alanine-glyoxylate transaminase / serine-glyoxylate transaminase / serine-pyruvate transaminase: AGXT (139799576).
* Glyoxylate => Glycine. L-Alanine + Glyoxylate <=> Pyruvate + Glycine (R00369, EC 2.6.1.44). Catalysed by alanine-glyoxylate transaminase / serine-glyoxylate transaminase / serine-pyruvate transaminase: AGXT.
* L-Serine + Glyoxylate <=> Hydroxypyruvate + Glycine (R00588, EC 2.6.1.45). Catalysed by alanine-glyoxylate transaminase / serine-glyoxylate transaminase / serine-pyruvate transaminase: AGXT.
* Hydroxypyruvate => D-Glycerate. D-Glycerate + NAD+ <=> Hydroxypyruvate + NADH + H+ (R01388, EC 1.1.1.81). Catalysed by glyoxylate/hydroxypyruvate reductase: GRHPR (139790249).
* Hydroxypyruvate => D-Glycerate. D-Glycerate + NADP+ <=> Hydroxypyruvate + NADPH + H+ (R01392, EC 1.1.1.79, 1.1.1.81). Catalysed by glyoxylate/hydroxypyruvate reductase: GRHPR.
* Glycine => Ammonia. Glycine + Tetrahydrofolate + NAD+ <=> 5,10-Methylenetetrahydrofolate + Ammonia + CO2 + NADH + H+ (R01221, EC 1.4.1.27). Catalysed by dihydrolipoyl dehydrogenase: DLD (139791554); glycine cleavage system T protein (aminomethyltransferase): AMT (139801407).
* Citrate <=> cis-Aconitate. Citrate <=> cis-Aconitate + H2O (R01325, EC 4.2.1.3). Catalysed by aconitate hydratase: ACO1 (139790288), ACO2 (139790354).
* cis-Aconitate <=> Isocitrate. Isocitrate <=> cis-Aconitate + H2O (R01900, EC 4.2.1.3). Catalysed by aconitate hydratase: ACO1, ACO2.
* (S)-Malate <=> Oxaloacetate. (S)-Malate + NAD+ <=> Oxaloacetate + NADH + H+ (R00342, EC 1.1.1.37). Catalysed by malate dehydrogenase: MDH2 (139805899).
* Glycolate <=> Glyoxylate. Glycolate + NADP+ <=> Glyoxylate + NADPH + H+ (R00465, EC 1.1.1.79). Catalysed by glyoxylate/hydroxypyruvate reductase: GRHPR.
* Acetate => Acetyl-CoA. ATP + Acetate + CoA <=> AMP + Diphosphate + Acetyl-CoA (R00235, EC 6.2.1.1). Catalysed by acetyl-CoA synthetase: ACSS1 (139794415), LOC139797134 (139797134), ACSS2 (139803484).
